Tricarboxylic acid cycle in Sapayoa aenigma

Class: Carbohydrate metabolism. Proteins placed by automatic annotation (unreviewed entries).

Sub-pathway: fumarate from succinate (eukaryal route)
Step 1 of 1: succinate dehydrogenase (EC 1.3.5.1). Genes: Sdhb (SAPAEN_R09617, A0A7K7TGK0)
  a quinone + succinate = fumarate + a quinol [RHEA:40523]

Sub-pathway: (S)-malate from fumarate
Step 1 of 1: fumarate hydratase (EC 4.2.1.2). Genes: Fh (SAPAEN_R05443, A0A7K7T706)
  (S)-malate = fumarate + H2O [RHEA:12460]

Sub-pathway: isocitrate from oxaloacetate
Step 1 of 2: citrate synthase (unknown stereospecificity) (EC 2.3.3.16); citrate (Si)-synthase (EC 2.3.3.1). Genes: Cs (SAPAEN_R04843, A0A7K7TDD1)
  oxaloacetate + acetyl-CoA + H2O = citrate + CoA + H(+) [RHEA:16845]
Step 2 of 2: aconitate hydratase (EC 4.2.1.3). Genes: Aco2 (SAPAEN_R03488, A0A7K7SUS0)
  citrate = D-threo-isocitrate [RHEA:10336]

Not placed at a step:
Other members. Genes: Sucla2 (SAPAEN_R11361, A0A7K7T9P2)
